# Nucleotide metabolism > pyrimidines > phosphotransfers > uridylate kinase (UMK)

Organism: Glycine max
Source: MapMan bin assignment (MapMan store resource 533)

Genes assigned to this bin (4):
LOC100306603, LOC100500111, LOC100777369, LOC100806842

Identifier: 6.2.3.1
Parent bin: Nucleotide metabolism > pyrimidines > phosphotransfers
